One subsystem of Gut microbiome atlas model msp_1204, a genome-scale metabolic model of [Bacilli] bacterium Phil2 (metagenomic species pangenome msp_1204): 39 reactions.
The model file names no subsystems; reactions are grouped by the subsystem or pathway that their identifiers have in BiGG, VMH, KEGG or MetaCyc, so a group may be only a fragment of its pathway.

reaction | equation | compartment | EC | gene rule | PMID
ATP phosphohydrolase (protein-secreting) | H2O + ATP -> ADP + Phosphate + H+ | cytosol | 3.6.1.3, 3.6.1.5, 3.6.1.8, 3.6.1.15, 3.6.3.1, 3.6.3.2, 3.6.3.3, 3.6.3.4, 3.6.3.5, 3.6.3.6, 3.6.3.7, 3.6.3.8, 3.6.3.9, 3.6.3.10, 3.6.3.11, 3.6.3.12, 3.6.3.14, 3.6.3.15, 3.6.3.16, 3.6.3.17, 3.6.3.18, 3.6.3.19, 3.6.3.20, 3.6.3.21, 3.6.3.22, 3.6.3.23, 3.6.3.24, 3.6.3.25, 3.6.3.26, 3.6.3.27, 3.6.3.28, 3.6.3.29, 3.6.3.30, 3.6.3.31, 3.6.3.32, 3.6.3.33, 3.6.3.34, 3.6.3.35, 3.6.3.36, 3.6.3.37, 3.6.3.38, 3.6.3.39, 3.6.3.40, 3.6.3.41, 3.6.3.42, 3.6.3.43, 3.6.3.44, 3.6.3.46, 3.6.3.47, 3.6.3.48, 3.6.3.49, 3.6.3.50, 3.6.3.51, 3.6.3.52, 3.6.3.53, 3.6.4.1, 3.6.4.2, 3.6.4.3, 3.6.4.4, 3.6.4.5, 3.6.4.6, 3.6.4.7, 3.6.4.8, 3.6.4.9, 3.6.4.10, 3.6.4.11, 3.6.1.- | - | -
ATP pyrophosphate-lyase (cyclizing) | ATP -> PPi + cAMP | cytosol | 4.6.1.1 | - | -
ATP:AMP phosphotransferase | ATP + AMP <-> 2 ADP | cytosol | 2.7.4.3 | - | -
ATP:carbamate phosphotransferase | ATP + CO2 + NH3 <-> ADP + H+ + Carbamoylphosphate | cytosol | 2.7.2.2 | - | -
AMP phosphoribohydrolase | H2O + AMP <-> ribose-5-phosphate + Adenine | cytosol | 3.2.2.4 | - | -
AMP:pyrophosphate phosphoribosyltransferase | PRPP + Adenine -> PPi + AMP | cytosol | 2.4.2.7, 2.4.2.8 | - | -
Adenosine:orthophosphate ribosyltransferase | Phosphate + H+ + Adenosine <-> Adenine + Ribose 1-phosphate | cytosol | 2.4.2.1 | - | -
Deoxyadenosine:orthophosphate ribosyltransferase | Phosphate + H+ + Deoxyadenosine <-> Adenine + deoxyribose-1-phosphate | cytosol | 2.4.2.1, 2.4.2.4 | - | -
Deoxyguanosine:orthophosphate ribosyltransferase | Phosphate + H+ + Deoxyguanosine <-> Guanine + deoxyribose-1-phosphate | cytosol | 2.4.2.1, 2.4.2.4 | - | -
GMP:pyrophosphate phosphoribosyltransferase | PRPP + Guanine -> PPi + GMP | cytosol | 2.4.2.7, 2.4.2.8, 2.4.2.22 | - | -
ATP:(d)GMP phosphotransferase | ATP + GMP <-> ADP + GDP | cytosol | 2.7.4.8 | - | -
guanosine:orthophosphate ribosyltransferase | Phosphate + H+ + Guanosine <-> Guanine + Ribose 1-phosphate | cytosol | 2.4.2.1, 2.4.2.15 | - | -
inosine:orthophosphate ribosyltransferase | Phosphate + H+ + Inosine <-> HYXN + Ribose 1-phosphate | cytosol | 2.4.2.1, 2.4.2.15 | - | -
IMP:pyrophosphate phosphoribosyltransferase | PRPP + HYXN -> PPi + IMP | cytosol | 2.4.2.8 | - | -
IMP:NAD+ oxidoreductase | H2O + NAD + IMP <-> NADH + H+ + XMP | cytosol | 1.1.1.205 | - | -
Xanthosine-5'-phosphate:L-glutamine amido-ligase (AMP-forming) | H2O + ATP + L-Glutamine + XMP -> PPi + AMP + L-Glutamate + H+ + GMP | cytosol | 6.3.5.2 | - | -
Deoxyinosine:orthophosphate ribosyltransferase | Phosphate + H+ + Deoxyinosine <-> HYXN + deoxyribose-1-phosphate | cytosol | 2.4.2.1, 2.4.2.4 | - | -
Xanthosine:orthophosphate ribosyltransferase | Phosphate + H+ + Xanthosine <-> XAN + Ribose 1-phosphate | cytosol | 2.4.2.1 | - | -
XMP:pyrophosphate phosphoribosyltransferase | PRPP + XAN -> PPi + XMP | cytosol | 2.4.2.22, 2.4.2.8 | - | -
Guanosine 5'-triphosphate pyrophosphohydrolase | H2O + GTP -> PPi + GMP | cytosol | 3.6.1.8, 3.6.1.19 | - | -
ATP:GTP 3'-pyrophosphotransferase | ATP + GTP -> AMP + Guanosine 5'-triphosphate,3'-diphosphate | cytosol | 2.7.6.5 | - | -
GTP:pyruvate O2-phosphotransferase | GDP + Phosphoenolpyruvate -> Pyruvate + GTP | cytosol | 2.7.1.40 | - | -
GTP pyrophosphate-lyase (cyclizing) | GTP -> PPi + cGMP | cytosol | 4.6.1.1, 4.6.1.2 | - | -
Inosine 5'-triphosphate pyrophosphohydrolase | H2O + ITP -> PPi + IMP | cytosol | 3.6.1.8, 3.6.1.19 | - | -
5-Phosphoribosylamine:pyrophosphate phosphoribosyltransferase | H2O + L-Glutamine + PRPP -> PPi + L-Glutamate + 5-Phosphoribosylamine | cytosol | 2.4.2.14 | - | -
5-Phospho-D-ribosylamine:glycine ligase (ADP-forming) | ATP + Glycine + 5-Phosphoribosylamine -> ADP + Phosphate + H+ + GAR | cytosol | 6.3.4.13 | - | -
ATP:inosine 5'-phosphotransferase | ATP + Inosine -> ADP + IMP | cytosol | 2.7.1.73 | - | -
ATP:inosine 5'-phosphotransferase | ATP + Guanosine -> ADP + GMP | cytosol | 2.7.1.73 | - | -
APS:ATP adenylyltransferase | ATP + APS -> Sulfate + H+ + AppppA | cytosol | 2.7.7.53 | - | -
ADP:ATP adenylyltransferase | Phosphate + H+ + AppppA -> ATP + ADP | cytosol | 2.7.7.53 | - | -
dGTP triphosphohydrolase | H+ + Deoxyguanosine + Triphosphate -> H2O + dGTP | cytosol | 3.1.5.1 | - | -
2'-Deoxyguanosine 5'-triphosphate pyrophosphohydrolase | H2O + dGTP -> PPi + dGMP | cytosol | 3.6.1.19 | - | -
ATP:(d)GMP phosphotransferase | ATP + dGMP <-> ADP + dGDP | cytosol | 2.7.4.12, 2.7.4.8 | - | -
dATP:pyruvate O2-phosphotransferase | Phosphoenolpyruvate + dGDP -> Pyruvate + dGTP | cytosol | 2.7.1.40 | - | -
XTP pyrophosphohydrolase | H2O + XTP -> PPi + XMP | cytosol | 3.6.1.19 | - | -
2'-Deoxyinosine-5'-triphosphate pyrophosphohydrolase | H2O + dITP -> PPi + dIMP | cytosol | 3.6.1.19 | - | -
5'-Phosphoribosylformylglycinamide:L-glutamine amido-ligase | H2O + ATP + L-Glutamine + N-Formyl-GAR -> ADP + Phosphate + L-Glutamate + H+ + 5'-Phosphoribosylformylglycinamidine | cytosol | 6.3.5.3 | - | -
2-(Formamido)-N1-(5-phosphoribosyl)acetamidine cyclo-ligase | ATP + 5'-Phosphoribosylformylglycinamidine <-> ADP + Phosphate + H+ + AIR | cytosol | 6.3.3.1 | - | -
Ribonucleotide reductase: GTP | GTP + trdrd -> H2O + dGTP + trdox | cytosol | 1.17.4.2 | - | -

Subsystem: Purine metabolism